EMBL GEMs Arthrobacter woluwensis DSM 10495: Nucleotide Salvage Pathway
Organism: Arthrobacter woluwensis DSM 10495
97 reactions and 41 genes.
The model file names no subsystems; reactions are grouped by the subsystem or pathway that their identifiers have in BiGG, VMH, KEGG or MetaCyc, so a group may be only a fragment of its pathway.

reaction | equation | compartment | EC | gene rule | PMID
23PDE2pp: 2',3'-cyclic-nucleotide phosphodiesterase (UMP) (periplasm) | 2',3'-Cyclic UMP + H2O → 3'-UMP + H+ | periplasm | 3.1.4.16 | WP_066211581.1 | -
3NTD2pp: 3'-nucleotidase (UMP) (periplasm) | 3'-UMP + H2O → Phosphate + Uridine | periplasm | 3.1.3.6 | WP_066211581.1 | -
23PDE4pp: 2',3'-cyclic-nucleotide phosphodiesterase (CMP) (periplasm) | 2',3'-Cyclic CMP + H2O → 3'-cmp + H+ | periplasm | 3.1.4.16 | WP_066211581.1 | -
3NTD4pp: 3'-nucleotidase (CMP) (periplasm) | 3'-cmp + H2O → Cytidine + Phosphate | periplasm | 3.1.3.6 | WP_066211581.1 | -
23PDE7pp: 2',3'-cyclic-nucleotide phosphodiesterase (AMP) (periplasm) | 2',3'-Cyclic AMP + H2O → 3'-AMP + H+ | periplasm | 3.1.4.16 | WP_066211581.1 | -
3NTD7pp: 3'-nucleotidase (AMP) (periplasm) | 3'-AMP + H2O → Adenosine + Phosphate | periplasm | 3.1.3.6 | WP_066211581.1 | -
23PDE9pp: 2',3'-cyclic-nucleotide phosphodiesterase (GMP) (periplasm) | 2',3'-Cyclic GMP + H2O → 3'-GMP + H+ | periplasm | 3.1.4.16 | WP_066211581.1 | -
3NTD9pp: 3'-nucleotidase (GMP) (periplasm) | 3'-GMP + H2O → Guanosine + Phosphate | periplasm | 3.1.3.6 | WP_066211581.1 | -
ADK1: Adenylate kinase | AMP + ATP ⇌ 2 ADP | cytosol | 2.7.4.3 | WP_066211500.1 | -
ADK3: Adentylate kinase (GTP) | AMP + GTP ⇌ ADP + GDP | cytosol | 2.7.4.4 | WP_066211500.1 | -
ATPHs: ATP amine hydrolysis (spontaneous) | ATP + H+ + H2O → ITP + Ammonium | cytosol | 3.5.4.18 | none (spontaneous) | -
ADK4: Adentylate kinase (ITP) | AMP + ITP ⇌ ADP + IDP | cytosol | - | WP_066211500.1 | -
NTP10: Nucleoside-triphosphatase (ITP) | H2O + ITP → H+ + IDP + Phosphate | cytosol | 3.6.1.5 | WP_066210523.1 | -
NTPP9: Nucleoside triphosphate pyrophosphorylase (itp) | H2O + ITP → H+ + IMP + Diphosphate | cytosol | 3.6.1.8 | WP_066210895.1 or WP_066214490.1 | -
CSND: Cytosine deaminase | Cytosine + H+ + H2O → Ammonium + Uracil | cytosol | 3.5.4.1 | WP_066215036.1 or WP_066215556.1 | -
DURADx: Dihydrouracil dehydrogenase (NAD) | 5,6-dihydrouracil + NAD+ ⇌ H+ + NADH + Uracil | cytosol | 1.3.1.1 | - | -
UPPRT: Uracil phosphoribosyltransferase | 5-Phospho-alpha-D-ribose 1-diphosphate + Uracil → Diphosphate + UMP | cytosol | 2.4.2.9 | WP_066212690.1 or WP_066214885.1 | -
NTD2: 5'-nucleotidase (UMP) | H2O + UMP → Phosphate + Uridine | cytosol | 3.1.3.5 | WP_066211581.1 | -
URIK1: Uridine kinase  ATPUridine | ATP + Uridine → ADP + H+ + UMP | cytosol | 2.7.1.48 | WP_066213995.1 | -
UMPK: UMP kinase | ATP + UMP ⇌ ADP + UDP | cytosol | 2.7.4.4 | WP_066215213.1 or WP_082724236.1 | -
URIK2: Uridine kinase (GTP:Uridine) | GTP + Uridine → GDP + H+ + UMP | cytosol | 2.7.1.48 | WP_066213995.1 | -
CYTK1: Cytidylate kinase (CMP) | ATP + CMP ⇌ ADP + CDP | cytosol | 2.7.4.25 | WP_082724236.1 | -
NDPK3: Nucleoside-diphosphate kinase (ATP:CDP) | ATP + CDP ⇌ ADP + CTP | cytosol | 2.7.4.6 | WP_066210505.1 | -
NTP5: Nucleoside-triphosphatase (CTP) | CTP + H2O → CDP + H+ + Phosphate | cytosol | 3.6.1.5 | WP_066210523.1 | -
RNDR3: Ribonucleoside-diphosphate reductase (CDP) | CDP + Reduced thioredoxin → DCDP + H2O + Oxidized thioredoxin | cytosol | 1.17.4.1 | WP_066213587.1 or (WP_066212927.1 and WP_066213145.1) | -
CYTK2: Cytidylate kinase (dCMP) | ATP + DCMP ⇌ ADP + DCDP | cytosol | 2.7.4.25 | WP_082724236.1 | -
NDPK7: Nucleoside-diphosphate kinase (ATP:dCDP) | ATP + DCDP ⇌ ADP + DCTP | cytosol | 2.7.4.6 | WP_066210505.1 | -
DCTPD: DCTP deaminase | DCTP + H+ + H2O → DUTP + Ammonium | cytosol | 3.5.4.13 | WP_066213902.1 | -
DUTPDP: DUTP diphosphatase | DUTP + H2O → DUMP + H+ + Diphosphate | cytosol | 3.6.1.23 | WP_082724066.1 | -
NTD1: 5'-nucleotidase (dUMP) | DUMP + H2O → Deoxyuridine + Phosphate | cytosol | 3.1.3.89 | WP_066211581.1 | -
DURIK1: Deoxyuridine kinase (ATP:Deoxyuridine) | ATP + Deoxyuridine → ADP + DUMP + H+ | cytosol | 2.7.1.21 | WP_066213207.1 | -
TMDS: Thymidylate synthase | DUMP + 5,10-Methylenetetrahydrofolate → 7,8-Dihydrofolate + DTMP | cytosol | 2.1.1.45 | WP_066211633.1 | -
DTMPK: DTMP kinase | ATP + DTMP ⇌ ADP + DTDP | cytosol | 2.7.4.9 | WP_082724201.1 | -
NDPK4: Nucleoside-diphosphate kinase (ATP:dTDP) | ATP + DTDP ⇌ ADP + DTTP | cytosol | 2.7.4.6 | WP_066210505.1 | -
NTPP7: Nucleoside triphosphate pyrophosphorylase (dttp) | DTTP + H2O → DTMP + H+ + Diphosphate | cytosol | 3.6.1.19 | WP_066214490.1 | -
NTD5: 5'-nucleotidase (dTMP) | DTMP + H2O → Phosphate + Thymidine | cytosol | 3.1.3.89 | WP_066211581.1 | -
TMDK1: Thymidine kinase (ATP:thymidine) | ATP + Thymidine → ADP + DTMP + H+ | cytosol | 2.7.1.21 | WP_066213207.1 | -
TMDPP: Thymidine phosphorylase | Phosphate + Thymidine ⇌ 2-Deoxy-D-ribose 1-phosphate + Thymine | cytosol | 2.4.2.4 | WP_066214481.1 | -
PUNP2: Purine-nucleoside phosphorylase (Deoxyadenosine) | Deoxyadenosine + Phosphate ⇌ 2-Deoxy-D-ribose 1-phosphate + Adenine | cytosol | 2.4.2.1 | WP_066216875.1 | -
PUNP4: Purine-nucleoside phosphorylase (Deoxyguanosine) | Deoxyguanosine + Phosphate ⇌ 2-Deoxy-D-ribose 1-phosphate + Guanine | cytosol | 2.4.2.4 | WP_066216875.1 | -
PUNP6: Purine-nucleoside phosphorylase (Deoxyinosine) | Deoxyinosine + Phosphate ⇌ 2-Deoxy-D-ribose 1-phosphate + Hypoxanthine | cytosol | 2.4.2.4 | WP_066216875.1 | -
HXAND: Hypoxanthine dehydrogenase | H2O + Hypoxanthine + NAD+ → H+ + NADH + Xanthine | cytosol | 1.17.1.4 | WP_066215994.1 | -
PUNP7: Purine-nucleoside phosphorylase (Xanthosine) | Phosphate + Xanthosine ⇌ Alpha-D-Ribose 1-phosphate + Xanthine | cytosol | 2.4.2.1 | WP_066216875.1 | -
PUNP1: Purine-nucleoside phosphorylase (Adenosine) | Adenosine + Phosphate ⇌ Adenine + Alpha-D-Ribose 1-phosphate | cytosol | 2.4.2.1 | WP_066216875.1 | -
ADPT: Adenine phosphoribosyltransferase | Adenine + 5-Phospho-alpha-D-ribose 1-diphosphate → AMP + Diphosphate | cytosol | 2.4.2.8 | WP_066217354.1 | -
PUNP3: Purine-nucleoside phosphorylase (Guanosine) | Guanosine + Phosphate ⇌ Guanine + Alpha-D-Ribose 1-phosphate | cytosol | 2.4.2.15 | WP_066216875.1 | -
GUAD: Guanine deaminase | Guanine + H+ + H2O → Ammonium + Xanthine | cytosol | 3.5.4.3 | WP_066215998.1 | -
XAND: Xanthine dehydrogenase | H2O + NAD+ + Xanthine → H+ + NADH + Urate | cytosol | 1.17.1.4 | WP_066215994.1 | -
XPPT: Xanthine phosphoribosyltransferase | 5-Phospho-alpha-D-ribose 1-diphosphate + Xanthine → Diphosphate + Xanthosine 5'-phosphate | cytosol | 2.4.2.8 | WP_066214690.1 | -
NTD10: 5'-nucleotidase (XMP) | H2O + Xanthosine 5'-phosphate → Phosphate + Xanthosine | cytosol | 3.1.3.5 | WP_066211581.1 | -
GUAPRT: Guanine phosphoribosyltransferase | Guanine + 5-Phospho-alpha-D-ribose 1-diphosphate → GMP + Diphosphate | cytosol | 2.4.2.8 | WP_066214690.1 or WP_066217354.1 | -
GK1: Guanylate kinase (GMP:ATP) | ATP + GMP ⇌ ADP + GDP | cytosol | 2.7.4.8 | WP_066210513.1 or WP_066212664.1 | -
NTD9: 5'-nucleotidase (GMP) | GMP + H2O → Guanosine + Phosphate | cytosol | 3.1.3.5 | WP_066211581.1 | -
PUNP5: Purine-nucleoside phosphorylase (Inosine) | Inosine + Phosphate ⇌ Hypoxanthine + Alpha-D-Ribose 1-phosphate | cytosol | 2.4.2.15 | WP_066216875.1 | -
HXPRT: Hypoxanthine phosphoribosyltransferase (Hypoxanthine) | Hypoxanthine + 5-Phospho-alpha-D-ribose 1-diphosphate → IMP + Diphosphate | cytosol | 2.4.2.8 | WP_066213334.1 or WP_066214690.1 | -
URIDK2r: Uridylate kinase (dUMP) | ATP + DUMP ⇌ ADP + DUDP | cytosol | 2.7.4.9 | WP_082724201.1 or WP_082724236.1 | -
NDPK6: Nucleoside-diphosphate kinase (ATP:dUDP) | ATP + DUDP ⇌ ADP + DUTP | cytosol | 2.7.4.6 | WP_066210505.1 | -
NTPP3: Nucleoside triphosphate pyrophosphorylase (dctp) | DCTP + H2O → DCMP + H+ + Diphosphate | cytosol | 3.6.1.65 | WP_066212025.1 or WP_066214490.1 or WP_066217316.1 | -
NTD3: 5'-nucleotidase (dCMP) | DCMP + H2O → Deoxycytidine + Phosphate | cytosol | 3.1.3.89 | WP_066211581.1 | -
DCYTD: Deoxycytidine deaminase | Deoxycytidine + H+ + H2O → Deoxyuridine + Ammonium | cytosol | 3.5.4.5 | - | -
NTPP4: Nucleoside triphosphate pyrophosphorylase (ctp) | CTP + H2O → CMP + H+ + Diphosphate | cytosol | 3.6.1.8 | WP_066212025.1 or WP_066214490.1 or WP_066217316.1 | -
RNTR3c: Ribonucleoside-triphosphate reductase (CTP) (flavodoxin) | CTP + Flavodoxin (reduced) - obsolete → DCTP + H2O + Flavodoxin (oxidized) - obsolete | cytosol | - | - | -
GTPH1: GTP diphosphohydrolase | GTP + 2 H2O → GMP + 2 H+ + 2 Phosphate | cytosol | 3.6.1.5 | WP_082724097.1 | -
GTPHs: GTP amine hydrolysis (spontaneous) | GTP + H+ + H2O → Ammonium + XTP | cytosol | - | none (spontaneous) | -
NTPP11: Nucleoside triphosphate pyrophosphorylase (xtp) | H2O + XTP → H+ + Diphosphate + Xanthosine 5'-phosphate | cytosol | 3.6.1.66 | WP_066210895.1 | -
NDPK1: Nucleoside-diphosphate kinase (ATP:GDP) | ATP + GDP ⇌ ADP + GTP | cytosol | 2.7.4.6 | WP_066210505.1 | -
NDPK2: Nucleoside-diphosphate kinase (ATP:UDP) | ATP + UDP ⇌ ADP + UTP | cytosol | 2.7.4.6 | WP_066210505.1 | -
NTPP8: Nucleoside triphosphate pyrophosphorylase (utp) | H2O + UTP → H+ + Diphosphate + UMP | cytosol | 3.6.1.8 | WP_066214490.1 | -
NNATr: Nicotinate-nucleotide adenylyltransferase | ATP + H+ + Nicotinate D-ribonucleotide ⇌ Deamino-NAD+ + Diphosphate | cytosol | 2.7.7.18 | WP_082723975.1 | -
NTD2pp: 5'-nucleotidase (UMP) | H2O + UMP → Phosphate + Uridine | periplasm | 3.1.3.5 | WP_066214945.1 | -
NTD4: 5'-nucleotidase (CMP) | CMP + H2O → Cytidine + Phosphate | cytosol | 3.1.3.91 | WP_066211581.1 | -
CYTD: Cytidine deaminase | Cytidine + H+ + H2O → Ammonium + Uridine | cytosol | 3.5.4.5 | WP_066214479.1 | -
CYTDK1: ATP:cytidine 5'-phosphotransferase | ATP + Cytidine → ADP + CMP + H+ | cytosol | 2.7.1.48 | WP_066213995.1 | -
CYTDK2: Cytidine kinase (GTP) | Cytidine + GTP → CMP + GDP + H+ | cytosol | 2.7.1.48 | WP_066213995.1 | -
NTD7: 5'-nucleotidase (AMP) | AMP + H2O → Adenosine + Phosphate | cytosol | 3.1.3.5 | WP_066211581.1 | -
ADA: Adenosine deaminase | Adenosine + H+ + H2O → Inosine + Ammonium | cytosol | 3.5.4.4 | WP_066214488.1 | -
INSH: Inosine hydrolase | H2O + Inosine → Hypoxanthine + D-Ribose | cytosol | 3.2.2.8 | WP_066217025.1 | -
ADNK1: Adenosine kinase | Adenosine + ATP → ADP + AMP + H+ | cytosol | 2.7.1.74 | WP_066211500.1 | -
NTP3: Nucleoside-triphosphatase (GTP) | GTP + H2O → GDP + H+ + Phosphate | cytosol | 3.6.5.6 | WP_066210523.1 | -
NTPP2: Nucleoside triphosphate pyrophosphorylase (gtp) | GTP + H2O → GMP + H+ + Diphosphate | cytosol | 3.6.1.8 | WP_066214490.1 or WP_066215703.1 | -
NTPP6: Nucleoside triphosphate pyrophosphorylase (atp) | ATP + H2O → AMP + H+ + Diphosphate | cytosol | 3.6.1.8 | WP_066214490.1 | -
NTPTP2: Nucleoside triphosphate tripolyhydrolase | GTP + H2O → Guanosine + Inorganic triphosphate | cytosol | - | WP_066215158.1 | -
RNDR1: Ribonucleoside-diphosphate reductase (ADP) | ADP + Reduced thioredoxin → DADP + H2O + Oxidized thioredoxin | cytosol | 1.17.4.1 | WP_066213587.1 | -
DADK: Deoxyadenylate kinase | ATP + DAMP ⇌ ADP + DADP | cytosol | 2.7.4.3 | WP_066211500.1 or WP_074783948.1 | -
NDPK8: Nucleoside-diphosphate kinase (ATP:dADP) | ATP + DADP ⇌ ADP + DATP | cytosol | 2.7.4.6 | WP_066210505.1 | -
DATPHs: DATP amine hydrolysis (spontaneous) | DATP + H+ + H2O → DITP + Ammonium | cytosol | - | none (spontaneous) | -
NTPP10: Nucleoside triphosphate pyrophosphorylase (ditp) | DITP + H2O → DIMP + H+ + Diphosphate | cytosol | 3.6.1.66 | WP_066210895.1 or WP_066214490.1 | -
NTD12: 5'-nucleotidase (dIMP) | DIMP + H2O → Deoxyinosine + Phosphate | cytosol | - | - | -
NTPP5: Nucleoside triphosphate pyrophosphorylase (datp) | DATP + H2O → DAMP + H+ + Diphosphate | cytosol | 3.6.1.19 | WP_066214490.1 | -
NTD6: 5'-nucleotidase (dAMP) | DAMP + H2O → Deoxyadenosine + Phosphate | cytosol | 3.1.3.89 | WP_066211581.1 | -
RNDR2: Ribonucleoside-diphosphate reductase (GDP) | GDP + Reduced thioredoxin → DGDP + H2O + Oxidized thioredoxin | cytosol | 1.17.4.1 | WP_066213587.1 or (WP_066212927.1 and WP_066213145.1) | -
DGK1: Deoxyguanylate kinase (dGMP:ATP) | ATP + DGMP ⇌ ADP + DGDP | cytosol | 2.7.4.8 | WP_066210513.1 or WP_066212664.1 | -
NDPK5: Nucleoside-diphosphate kinase (ATP:dGDP) | ATP + DGDP ⇌ ADP + DGTP | cytosol | 2.7.4.6 | WP_066210505.1 | -
NTPP1: Nucleoside triphosphate pyrophosphorylase (dgtp) | DGTP + H2O → DGMP + H+ + Diphosphate | cytosol | 3.6.1.19 | WP_066214490.1 or WP_066215703.1 | -
NTD8: 5'-nucleotidase (dGMP) | DGMP + H2O → Deoxyguanosine + Phosphate | cytosol | 3.1.3.89 | WP_066211581.1 | -
NTPTP1: Nucleoside triphosphate tripolyhydrolase | DGTP + H2O → Deoxyguanosine + Inorganic triphosphate | cytosol | 3.1.5.1 | WP_066215158.1 | -
RNDR4: Ribonucleoside-diphosphate reductase (UDP) | Reduced thioredoxin + UDP → DUDP + H2O + Oxidized thioredoxin | cytosol | 1.17.4.1 | WP_066213587.1 | -